# Salmonella sp. SJTUF14154

Carbohydrate-active enzymes of this genome, by CAZy family (locus or protein name [GenBank protein]).
Taxonomy ID: 2745893
Lineage: cellular organisms; Bacteria; Pseudomonadati; Pseudomonadota; Gammaproteobacteria; Enterobacterales; Enterobacteriaceae; Salmonella; unclassified Salmonella
Glycoside Hydrolases (GH) in 46 proteins; GlycosylTransferases (GT) in 43 proteins; Carbohydrate Esterases (CE) in 3 proteins; Carbohydrate-Binding Modules (CBM) in 12 proteins

GH1 (2): IVP16_00335 [QPD18716.1]; IVP16_04080 (BglA) [QPD19417.1]
GH3 (2): IVP16_08095 (BglX) [QPD20159.1]; IVP16_13680 (NagZ) [QPD17020.1]
GH4 (1): IVP16_20635 (MelA) [QPD18287.1]
GH8 (1): IVP16_01120 (BcsZ) [QPD18863.1]
GH13 (4): IVP16_19875 (TreC) [QPD18147.1]; IVP16_09605 (AmyA) [QPD20428.1]; IVP16_00900 [QPD18823.1]; IVP16_11865 (TreY) [QPD16686.1]
GH18+CBM5 (1): IVP16_19090 [QPD18008.1]
GH19+CBM73 (1): IVP16_17980 [QPD17801.1]
GH23 (5): IVP16_19270 (SltY) [QPD18043.1]; IVP16_03800 (MltC) [QPD19364.1]; IVP16_10400 (EmtA) [QPD20574.1]; IVP16_05030 (IagB) [QPD19594.1]; IVP16_06120 (MltF) [QPD19793.1]
GH23+CBM50+CBM50 (1): IVP16_17845 (MltD) [QPD17781.1]
GH24 (2): IVP16_01180 (fragment) [QPD18874.1]; IVP16_08560 [QPD20243.1]
GH30 (1): IVP16_20000 (SrfJ) [QPD18171.1]
GH31 (3): IVP16_00480 (YicI) [QPD18741.1]; IVP16_18970 [QPD17986.1]; IVP16_21875 [QPD18508.1]
GH33 (1): IVP16_13440 [QPD16975.1]
GH37 (2): IVP16_01190 [QPD18876.1]; IVP16_10415 [QPD20841.1]
GH43 (1): IVP16_18420 [QPD17884.1]
GH73 (2): IVP16_13805 (FlgJ) [QPD17045.1]; IVP16_00905 [QPD18824.1]
GH77 (1): IVP16_01600 (MalQ) [QPD18954.1]
GH102 (1): IVP16_04400 (MltA) [QPD19477.1]
GH103 (1): IVP16_05255 (MltB) [QPD19639.1]
GH105 (1): IVP16_09860 [QPD20474.1]
GH108 (2): IVP16_13510 [QPD16987.1]; IVP16_19100 [QPD18010.1]
GH127 (1): IVP16_00825 [QPD18808.1]
GH186 (2): IVP16_13965 (MdoG) [QPD17076.1]; IVP16_11535 [QPD20774.1]
GHnc (2): IVP16_00200 [QPD18691.1]; IVP16_13730 (YceG) [QPD17030.1]
GT1 (1): IVP16_05545 (IroB) [QPD19690.1]
GT2 (10): IVP16_13960 (MdoH) [QPD17075.1]; IVP16_07025 (fragment) [QPD19956.1]; IVP16_07515 (ArnC) [QPD20049.1]; IVP16_08655 (WcaA) [QPD20260.1]; IVP16_08675 (WcaE) [QPD20264.1]; IVP16_08805 (RfbN) [QPD20290.1]; IVP16_08795 (RfbV) [QPD20288.1]; IVP16_00685 [QPD18780.1]; IVP16_01110 (BcsA) [QPD18861.1]; IVP16_16330 [QPD17505.1]
GT4 (7): IVP16_08665 (WcaC) [QPD20262.1]; IVP16_08700 (WcaI) [QPD20269.1]; IVP16_00625 (WaaB) [QPD20781.1]; IVP16_00610 [QPD18766.1]; IVP16_00650 [QPD18773.1]; IVP16_08730 (WcaL) [QPD20275.1]; IVP16_08800 [QPD20289.1]
GT5 (1): IVP16_01525 (GlgA) [QPD18939.1]
GT8 (2): IVP16_00630 (WaaO) [QPD18769.1]; IVP16_00635 (RfaJ) [QPD18770.1]
GT9 (3): IVP16_00665 (RfaF) [QPD18776.1]; IVP16_00660 (RfaC) [QPD18775.1]; IVP16_00605 (RfaQ) [QPD18765.1]
GT19 (1): IVP16_18000 (LpxB) [QPD17805.1]
GT20 (1): IVP16_09775 (OtsA) [QPD20458.1]
GT26 (1): IVP16_22315 (RffM) [QPD18579.1]
GT28 (1): IVP16_18530 (MurG) [QPD17904.1]
GT30 (1): IVP16_00600 (WaaA) [QPD18764.1]
GT35 (2): IVP16_01595 (MalP) [QPD18953.1]; IVP16_01530 (GlgP) [QPD18940.1]
GT51 (4): IVP16_18195 (MrcB) [QPD17843.1]; IVP16_02550 (MtgA) [QPD19132.1]; IVP16_01700 (MrcA) [QPD18974.1]; IVP16_06305 (PbpC) [QPD19828.1]
GT52 (1): IVP16_00620 [QPD18768.1]
GT56 (1): IVP16_22325 [QPD18581.1]
GT73 (1): IVP16_00645 (WaaZ) [QPD18772.1]
GT83 (1): IVP16_07500 (ArnT) [QPD20046.1]
GT119 (2): IVP16_18535 (FtsW) [QPD17905.1]; IVP16_15955 (MrdB) [QPD17438.1]
GT120 (1): IVP16_22320 (WzyE) [QPD18580.1]
GT121 (1): IVP16_00655 (RfaL) [QPD18774.1]
CE8 (1): IVP16_15305 [QPD17328.1]
CE9 (1): IVP16_15770 (NagA) [QPD17409.1]
CE11 (1): IVP16_18500 (LpxC) [QPD17898.1]
CBM34+GH13 (1): IVP16_17110 (MalZ) [QPD17654.1]
CBM48+GH13 (4): IVP16_11870 (GlgX) [QPD16687.1]; IVP16_01515 (GlgX) [QPD18937.1]; IVP16_11860 (TreZ) [QPD16685.1]; IVP16_01510 (GlgB) [QPD18936.1]
CBM50 (4): IVP16_09965 (MepM) [QPD20494.1]; IVP16_05440 (LysM) [QPD19669.1]; IVP16_04150 [QPD19431.1]; IVP16_04770 (NlpD) [QPD19547.1]